Organism: Chondrus crispus
Source: MapMan bin assignment (Mercator4 X4, Ensembl Plants 39)

Genes assigned to this bin (1):
- CHC_T00000999001 (hypothetical protein)

MapMan bin: Carbohydrate metabolism > nucleotide sugar biosynthesis > UDP-D-galacturonic acid synthesis > UDP-D-glucuronic acid 4-epimerase
Identifier: 3.8.4.1
Parent bin: Carbohydrate metabolism > nucleotide sugar biosynthesis > UDP-D-galacturonic acid synthesis
